Alpha-ribazole biosynthesis in Dissulfuribacter thermophilus

Class: Nucleoside biosynthesis. Proteins placed by automatic annotation (unreviewed entries).

Sub-pathway: alpha-ribazole from 5,6-dimethylbenzimidazole
Step 1 of 2: nicotinate-nucleotide--dimethylbenzimidazole phosphoribosyltransferase (EC 2.4.2.21). Genes: cobT (DBT_2060, A0A1B9F3K7)
  5,6-dimethylbenzimidazole + nicotinate beta-D-ribonucleotide = alpha-ribazole 5'-phosphate + nicotinate + H(+) [RHEA:11196]
